Organism: Kingella denitrificans ATCC 33394. Proteins placed by automatic annotation (unreviewed entries).

Sub-pathway: AMP from IMP
Step 1 of 2: adenylosuccinate synthase (EC 6.3.4.4). Genes: purA (HMPREF9098_0959, F0EYM5)
  IMP + L-aspartate + GTP = N(6)-(1,2-dicarboxyethyl)-AMP + GDP + phosphate + 2 H(+) [RHEA:15753]
Step 2 of 2: adenylosuccinate lyase (EC 4.3.2.2). Genes: purB (HMPREF9098_2340, F0F2K5)
  (2S)-2-[5-amino-1-(5-phospho-beta-D-ribosyl)imidazole-4-carboxamido]succinate = 5-amino-1-(5-phospho-beta-D-ribosyl)imidazole-4-carboxamide + fumarate [RHEA:23920]
  N(6)-(1,2-dicarboxyethyl)-AMP = fumarate + AMP [RHEA:16853]

Pathway: AMP biosynthesis via de novo pathway (purine metabolism) in Kingella denitrificans ATCC 33394.
